Pathway: Protein export - Ligilactobacillus faecis
KEGG pathway lfd03060
Organism: Ligilactobacillus faecis (Prokaryotes > Bacteria > Bacilli > Ligilactobacillus)
Genes are placed on KEGG's reference pathway by orthology. The organism may not use every step.
Class: Genetic Information Processing > Folding, sorting and degradation

[Genes]
secY (QFX10_01855): preprotein translocase subunit SecY [K03076]
secE (QFX10_05665): preprotein translocase subunit SecE [K03073]
secG (QFX10_07450): preprotein translocase subunit SecG [K03075]
yajC (QFX10_00440): preprotein translocase subunit YajC [K03210]
QFX10_03710: YidC/Oxa1 family membrane protein insertase [K03217]
yidC (QFX10_10195): membrane protein insertase YidC [K03217]
secA (QFX10_07275): preprotein translocase subunit SecA [K03070; EC 7.4.2.8]
ffh (QFX10_09255): signal recognition particle protein [K03106; EC 3.6.5.4]
ffs (QFX10_07095): signal recognition particle sRNA small type [K01983]
ftsY (QFX10_09265): signal recognition particle-docking protein FtsY [K03110]
lepB (QFX10_08905): signal peptidase I [K03100; EC 3.4.21.89]
lepB (QFX10_09035): signal peptidase I [K03100; EC 3.4.21.89]
lspA (QFX10_08050): signal peptidase II [K03101; EC 3.4.23.36]
